# Riboflavin metabolism - Candidatus Thioglobus autotrophicus
KEGG pathway tho00740
Organism: Candidatus Thioglobus autotrophicus (Prokaryotes > Bacteria > other Gammaproteobacteria > Thioglobus)
Projected from a reference pathway through KEGG orthologs, so not all of it need apply to this organism.
Class: Metabolism > Metabolism of cofactors and vitamins

Riboflavin biosynthesis, plants and bacteria, GTP => riboflavin/FMN/FAD (module M00125, partly present):
1. GTP => 2,5-Diamino-6-(5-phospho-D-ribosylamino)pyrimidin-4(3H)-one. GTP + 4 H2O <=> Formate + 2,5-Diamino-6-(5-phospho-D-ribosylamino)pyrimidin-4(3H)-one + 2 Orthophosphate (R00425, EC 3.5.4.25). Catalysed by 3,4-dihydroxy 2-butanone 4-phosphate synthase / GTP cyclohydrolase II: SP60_00140.
2. 2,5-Diamino-6-(5-phospho-D-ribosylamino)pyrimidin-4(3H)-one => 5-Amino-6-(5'-phosphoribosylamino)uracil. 2,5-Diamino-6-(5-phospho-D-ribosylamino)pyrimidin-4(3H)-one + H2O <=> 5-Amino-6-(5'-phosphoribosylamino)uracil + Ammonia (R03459, EC 3.5.4.26). Catalysed by diaminohydroxyphosphoribosylaminopyrimidine deaminase / 5-amino-6-(5-phosphoribosylamino)uracil reductase: SP60_06085.
3. 5-Amino-6-(5'-phosphoribosylamino)uracil => 5-Amino-6-(5'-phospho-D-ribitylamino)uracil. 5-Amino-6-(5'-phospho-D-ribitylamino)uracil + NADP+ <=> 5-Amino-6-(5'-phosphoribosylamino)uracil + NADPH + H+ (R03458, EC 1.1.1.193). Catalysed by diaminohydroxyphosphoribosylaminopyrimidine deaminase / 5-amino-6-(5-phosphoribosylamino)uracil reductase: SP60_06085.
4. 5-Amino-6-(5'-phospho-D-ribitylamino)uracil => 5-Amino-6-(1-D-ribitylamino)uracil. Reaction R07280. No gene is listed for this step.
5. New starting compound: D-Ribulose 5-phosphate => L-3,4-Dihydroxybutan-2-one 4-phosphate. D-Ribulose 5-phosphate <=> L-3,4-Dihydroxybutan-2-one 4-phosphate + Formate (R07281, EC 4.1.99.12). Catalysed by 3,4-dihydroxy 2-butanone 4-phosphate synthase / GTP cyclohydrolase II: SP60_00140.
6. 5-Amino-6-(1-D-ribitylamino)uracil + L-3,4-Dihydroxybutan-2-one 4-phosphate => 6,7-Dimethyl-8-(D-ribityl)lumazine. 5-Amino-6-(1-D-ribitylamino)uracil + L-3,4-Dihydroxybutan-2-one 4-phosphate <=> 6,7-Dimethyl-8-(D-ribityl)lumazine + 2 H2O + Orthophosphate (R04457, EC 2.5.1.78). Catalysed by 6,7-dimethyl-8-ribityllumazine synthase: ribH (SP60_00135).
7. 6,7-Dimethyl-8-(D-ribityl)lumazine => Riboflavin. 2 6,7-Dimethyl-8-(D-ribityl)lumazine <=> Riboflavin + 5-Amino-6-(1-D-ribitylamino)uracil (R00066, EC 2.5.1.9). Catalysed by riboflavin synthase: SP60_00145.
8. Riboflavin => FMN. ATP + Riboflavin <=> ADP + FMN (R00549, EC 2.7.1.26). Catalysed by riboflavin kinase / FMN adenylyltransferase: SP60_04100.
9. FMN => FAD. ATP + FMN <=> Diphosphate + FAD (R00161, EC 2.7.7.2). Catalysed by riboflavin kinase / FMN adenylyltransferase: SP60_04100.

Further reactions:
Dimethylallyl phosphate + Reduced FMN => Prenylated FMNH2. Dimethylallyl phosphate + Reduced FMN <=> Prenylated FMNH2 + Orthophosphate (R11225, EC 2.5.1.129). Catalysed by flavin prenyltransferase: SP60_05395.
